Lipid IV(A) biosynthesis in Acinetobacter schindleri NIPH 900

Class: Glycolipid biosynthesis. Proteins placed by automatic annotation (unreviewed entries).

Sub-pathway: lipid IV(A) from (3R)-3-hydroxytetradecanoyl-[acyl-carrier-protein] and UDP-N-acetyl-alpha-D-glucosamine
Step 1 of 6: acyl-[acyl-carrier-protein]--UDP-N-acetylglucosamine O-acyltransferase (EC 2.3.1.129). Genes: lpxA (F965_00597, N8Y3X2)
  a (3R)-hydroxyacyl-[ACP] + UDP-N-acetyl-alpha-D-glucosamine = a UDP-3-O-[(3R)-3-hydroxyacyl]-N-acetyl-alpha-D-glucosamine + holo-[ACP] [RHEA:67812]
Step 2 of 6: UDP-3-O-acyl-N-acetylglucosamine deacetylase (EC 3.5.1.108). Genes: lpxC (F965_01122, N8XYA1)
  a UDP-3-O-[(3R)-3-hydroxyacyl]-N-acetyl-alpha-D-glucosamine + H2O = a UDP-3-O-[(3R)-3-hydroxyacyl]-alpha-D-glucosamine + acetate [RHEA:67816]
Step 4 of 6: UDP-2,3-diacylglucosamine diphosphatase (EC 3.6.1.54). Genes: lpxH (F965_00623, N8XZA2)
  UDP-2-N,3-O-bis[(3R)-3-hydroxytetradecanoyl]-alpha-D-glucosamine + H2O = 2-N,3-O-bis[(3R)-3-hydroxytetradecanoyl]-alpha-D-glucosaminyl 1-phosphate + UMP + 2 H(+) [RHEA:25213]
Step 6 of 6: tetraacyldisaccharide 4'-kinase (EC 2.7.1.130). Genes: lpxK (F965_02050, N8XUH6)
  a lipid A disaccharide + ATP = a lipid IVA + ADP + H(+) [RHEA:67840]
